L-serine biosynthesis in Limimaricola soesokkakensis

Class: Amino-acid biosynthesis. Proteins placed by automatic annotation (unreviewed entries).

Sub-pathway: L-serine from 3-phospho-D-glycerate
Step 1 of 3: phosphoglycerate dehydrogenase (EC 1.1.1.95). Genes: CLV79_101333 (A0A1X6YKR6)
  (2R)-3-phosphoglycerate + NAD(+) = 3-phosphooxypyruvate + NADH + H(+) [RHEA:12641]
Step 2 of 3: phosphoserine transaminase (EC 2.6.1.52). Genes: CLV79_101332 (A0A1X6YKQ9)
  O-phospho-L-serine + 2-oxoglutarate = 3-phosphooxypyruvate + L-glutamate [RHEA:14329]
Step 3 of 3: phosphoserine phosphatase (EC 3.1.3.3). Genes: CLV79_101330 (A0A1X6YLG7)
  O-phospho-D-serine + H2O = D-serine + phosphate [RHEA:24873]
  O-phospho-L-serine + H2O = L-serine + phosphate [RHEA:21208]
